# STATs

Organism: Bos taurus

## Subunits
Signal transducer and activator of transcription 3 (STAT3, UniProt P61635). Signal transducer and transcription activator that mediates cellular responses to interleukins, KITLG/SCF, LEP and other growth factors. Once activated, recruits coactivators, such as NCOA1 or MED1, to the promoter region of the target gene. May mediate cellular responses to activated FGFR1, FGFR2, FGFR3 and FGFR4. Binds to the interleukin-6 (IL-6)-responsive elements identified in the promoters of various acute-phase protein genes. Activated by IL31 through IL31RA. Acts as a regulator of inflammatory response by regulating differentiation of naive CD4(+) T-cells into T-helper Th17 or regulatory T-cells (Treg): deacetylation and oxidation of lysine residues by LOXL3, leads to disrupt STAT3 dimerization and inhibit its transcription activity. Involved in cell cycle regulation by inducing the expression of key genes for the progression from G1 to S phase, such as CCND1 (By similarity). Mediates the effects of LEP on melanocortin production, body energy homeostasis and lactation (By similarity). May play an apoptotic role by transctivating BIRC5 expression under LEP activation. Cytoplasmic STAT3 represses macroautophagy by inhibiting EIF2AK2/PKR activity (By similarity). Plays a crucial role in basal beta cell functions, such as regulation of insulin secretion (By similarity).
Signal transducer and activator of transcription 5A (STAT5A, UniProt Q9TUM1). Carries out a dual function: signal transduction and activation of transcription. Mediates cellular responses to the cytokine KITLG/SCF and other growth factors. May mediate cellular responses to activated FGFR1, FGFR2, FGFR3 and FGFR4. Binds to the GAS element and activates PRL-induced transcription. Regulates the expression of milk proteins during lactation (By similarity).

## Regulation
Signal transducer and activator of transcription 3 activates (+) STATs